One subsystem of EMBL GEMs Nonomuraea jiangxiensis CGMCC 4 6533, a genome-scale metabolic model of Nonomuraea jiangxiensis CGMCC 4 6533: 20 reactions and 25 genes.
The model file names no subsystems; reactions are grouped by the subsystem or pathway that their identifiers have in BiGG, VMH, KEGG or MetaCyc, so a group may be only a fragment of its pathway.

1. 3-hydroxyisobutyryl-CoA hydrolase, EC 3.1.2.4
   H2O + (S)-3-Hydroxyisobutyryl-CoA -> CoA + H+ + 3-Hydroxy-2-methylpropanoate  (cytosol)

2. 3-hydroxyisobutyrate dehydrogenase, EC 1.1.1.35
   NAD+ + 3-Hydroxy-2-methylpropanoate -> H+ + NADH + (S)-Methylmalonate semialdehyde  (cytosol)
   Genes: WP_090941867.1

3. Acetolactate synthase, EC 2.2.1.6
   H+ + 2 Pyruvate -> (S)-2-Acetolactate + CO2  (cytosol)
   Genes: (WP_090930339.1 and WP_090938216.1) or (WP_090938213.1 and WP_090938216.1) or (WP_090938216.1 and WP_090944871.1)

4. Ketol-acid reductoisomerase (2,3-dihydroxy-3-methylbutanoate), EC 1.1.1.86
   (R)-2,3-Dihydroxy-3-methylbutanoate + NADP+ <-> (S)-2-Acetolactate + H+ + NADPH  (cytosol)
   Genes: WP_090938991.1

5. Acyl CoA dehydrogenase  isobutyryl CoA, EC 1.3.99.2
   O2 + 2 Isobutyryl-CoA -> 2 H2O + 2 2-Methylprop-2-enoyl-CoA  (cytosol)
   Genes: WP_090929693.1 or WP_090945612.1

6. Dihydroxy-acid dehydratase (2,3-dihydroxy-3-methylbutanoate), EC 4.2.1.9
   (R)-2,3-Dihydroxy-3-methylbutanoate -> 3-Methyl-2-oxobutanoate + H2O  (cytosol)
   Genes: WP_090931348.1 or WP_090939052.1 or WP_090942174.1 or WP_090947163.1

7. 2-isopropylmalate synthase, EC 2.3.3.13
   3-Methyl-2-oxobutanoate + Acetyl-CoA + H2O -> 3-Carboxy-3-hydroxy-4-methylpentanoate + CoA + H+  (cytosol)
   Genes: WP_090928004.1 or WP_090931051.1 or WP_090938312.1

8. 2-isopropylmalate hydratase, EC 4.2.1.33
   2-Isopropylmaleate + H2O <-> 3-Carboxy-3-hydroxy-4-methylpentanoate  (cytosol)
   Genes: WP_090938369.1 and WP_090938372.1

9. Valine dehydrogenase, EC 1.4.1.23, 1.4.1.9
   H2O + NAD+ + L-Valine <-> 3-Methyl-2-oxobutanoate + H+ + NADH + Ammonium  (cytosol)
   Genes: WP_090934870.1

10. Valine transaminase, EC 2.6.1.6
   2-Oxoglutarate + L-Valine <-> 3-Methyl-2-oxobutanoate + L-Glutamate  (cytosol)
   Genes: WP_090938302.1 or WP_090947128.1

11. Isoleucine transaminase, EC 2.6.1.42
   2-Oxoglutarate + L-Isoleucine <-> (S)-3-Methyl-2-oxopentanoate + L-Glutamate  (cytosol)
   Genes: WP_090938302.1 or WP_090947128.1

12. Leucine transaminase, EC 2.6.1.67
   2-Oxoglutarate + L-Leucine <-> 4-Methyl-2-oxopentanoate + L-Glutamate  (cytosol)
   Genes: WP_090938302.1 or WP_090947128.1

13. L leucine dehydrogenase, EC 1.4.1.9
   H2O + L-Leucine + NAD+ <-> 4-Methyl-2-oxopentanoate + H+ + NADH + Ammonium  (cytosol)
   Genes: WP_090934870.1

14. 3-isopropylmalate dehydrogenase, EC 1.1.1.85
   3-Carboxy-2-hydroxy-4-methylpentanoate + NAD+ -> 3-Carboxy-4-methyl-2-oxopentanoate + H+ + NADH  (cytosol)
   Genes: WP_090938299.1

15. 2-Oxo-4-methyl-3-carboxypentanoate decarboxylation, EC 1.1.1.85
   3-Carboxy-4-methyl-2-oxopentanoate + H+ -> 4-Methyl-2-oxopentanoate + CO2  (cytosol)
   Genes: none (spontaneous)

16. 3-isopropylmalate dehydratase, EC 4.2.1.33
   3-Carboxy-2-hydroxy-4-methylpentanoate <-> 2-Isopropylmaleate + H2O  (cytosol)
   Genes: WP_090938369.1 and WP_090938372.1

17. L-threonine deaminase, EC 4.3.1.19
   L-Threonine -> 2-Oxobutanoate + Ammonium  (cytosol)
   Genes: WP_090930888.1 or WP_090934063.1 or WP_090935427.1 or WP_090944778.1

18. 2-aceto-2-hydroxybutanoate synthase, EC 2.2.1.6
   2-Oxobutanoate + H+ + Pyruvate -> (S)-2-Aceto-2-hydroxybutanoate + CO2  (cytosol)

19. Ketol-acid reductoisomerase (2-Acetolactate), EC 1.1.1.86
   (S)-2-Aceto-2-hydroxybutanoate + H+ + NADPH <-> (R)-2,3-Dihydroxy-3-methylpentanoate + NADP+  (cytosol)
   Genes: WP_090938991.1

20. Dihydroxy-acid dehydratase (2,3-dihydroxy-3-methylpentanoate), EC 4.2.1.9
   (R)-2,3-Dihydroxy-3-methylpentanoate -> (S)-3-Methyl-2-oxopentanoate + H2O  (cytosol)
   Genes: WP_090931348.1 or WP_090939052.1 or WP_090942174.1 or WP_090947163.1

Genes: WP_090930339.1, WP_090938216.1, WP_090938213.1, WP_090944871.1, WP_090929693.1, WP_090945612.1, WP_090931348.1, WP_090939052.1, WP_090942174.1, WP_090947163.1, WP_090941867.1, WP_090938302.1, WP_090947128.1, WP_090938299.1, WP_090938369.1, WP_090938372.1, WP_090928004.1, WP_090931051.1, WP_090938312.1, WP_090938991.1, WP_090934870.1, WP_090930888.1, WP_090934063.1, WP_090935427.1, WP_090944778.1

Subsystem: Valine, leucine, and isoleucine metabolism